Pyridoxamine anabolism

Organism: Picea abies
Source: Plant Reactome R-PAB-1119303

Inferred computationally, by protein orthology, from the curated rice pathway; names of forms and residue numbers follow that pathway's proteins.

Part of: Cofactor biosyntheses

Steps:

(1) Pyridoxal kinase
Reaction: ATP + PXL → ADP + PXLP
Takes place in: cytosol
Catalysed by: Homologues of pyridoxal kinase (LOC_OS12G40830.1), pyridoxal kinase activity (EC 2.7.1.35)
Where:
  PXL = pyridoxal
  PXLP = pyridoxal 5'-phosphate(2-)
  Homologues of pyridoxal kinase (LOC_OS12G40830.1) = any of MA_183303g0010, MA_34091g0010

Genes (2): MA_183303g0010, MA_34091g0010